Organism: Mannheimia pernigra. Proteins placed by automatic annotation (unreviewed entries).

Sub-pathway: FAD from FMN
Step 1 of 1: FAD synthase (EC 2.7.7.2); riboflavin kinase (EC 2.7.1.26). Genes: ribF (HV559_00320, A0A7D5E132)
  FMN + ATP + H(+) = FAD + diphosphate [RHEA:17237]
  riboflavin + ATP = FMN + ADP + H(+) [RHEA:14357]

Pathway: FAD biosynthesis (cofactor biosynthesis) in Mannheimia pernigra.
